Biotin biosynthesis in Tepidimicrobium xylanilyticum

Class: Cofactor biosynthesis. Proteins placed by automatic annotation (unreviewed entries).

Member: 8-amino-7-oxononanoate synthase (EC 2.3.1.47). Genes: SAMN05660923_01919 (A0A1H2ZYZ6)
  6-carboxyhexanoyl-[ACP] + L-alanine + H(+) = (8S)-8-amino-7-oxononanoate + holo-[ACP] + CO2 [RHEA:42288]
